EMBL GEMs Nafulsella turpanensis ZLM 10: Xylan Metabolism
Organism: Nafulsella turpanensis ZLM 10
6 reactions and 3 genes.
The model file names no subsystems; reactions are grouped by the subsystem or pathway that their identifiers have in BiGG, VMH, KEGG or MetaCyc, so a group may be only a fragment of its pathway.

1. Alpha-glucuronidase, de-branching xylan
   H2O + Xylan (4 backbone units, 1 glcur side chain) ⇌ D-Glucuronate + Xylotetraose  (cytosol)
   Genes: WP_017730214.1

2. Exo-xylosidase
   3 H2O + Xylotetraose ⇌ 4 D-Xylose  (cytosol)
   Genes: WP_017732078.1

3. Exo-xylosidase
   2 H2O + Xylotriose ⇌ 3 D-Xylose  (cytosol)
   Genes: WP_017732078.1

4. Exo-xylosidase
   H2O + Xylobiose ⇌ 2 D-Xylose  (cytosol)
   Genes: WP_017732078.1

5. Xylanase (endo-acting) (extracellular)
   H2O + Xylan (12 backbone units, 3 glcur side chain) → Xylan (4 backbone units, 1 glcur side chain) + Xylan (8 backbone units, 2 glcur side chain)  (extracellular space)
   Genes: WP_017730216.1

6. Xylanase (endo-acting) (extracellular)
   H2O + Xylan (8 backbone units, 2 glcur side chain) → 2 Xylan (4 backbone units, 1 glcur side chain)  (extracellular space)
   Genes: WP_017730216.1

Genes: WP_017730214.1, WP_017730216.1, WP_017732078.1